Glutathione metabolism in Neoaquamicrobium microcysteis

Class: Sulfur metabolism. Proteins placed by automatic annotation (unreviewed entries).

Member: gamma-glutamyltransferase (EC 2.3.2.2); glutathione gamma-glutamate hydrolase (EC 3.4.19.13). Genes: ggt (FY036_13670, A0A5D4GR81)
  an N-terminal (5-L-glutamyl)-[peptide] + an alpha-amino acid = 5-L-glutamyl amino acid + an N-terminal L-alpha-aminoacyl-[peptide] [RHEA:23904]
  an S-substituted glutathione + H2O = an S-substituted L-cysteinylglycine + L-glutamate [RHEA:59468]
  glutathione + H2O = L-cysteinylglycine + L-glutamate [RHEA:28807]
